UMP biosynthesis via salvage pathway in Dietzia lutea

Class: Pyrimidine metabolism. Proteins placed by automatic annotation (unreviewed entries).

Sub-pathway: UMP from uracil
Step 1 of 1: uracil phosphoribosyltransferase (EC 2.4.2.9). Genes: A6035_04740 (A0A2S1R5L5)
  UMP + diphosphate = 5-phospho-alpha-D-ribose 1-diphosphate + uracil [RHEA:13017]
